# Protein biosynthesis > ribosome biogenesis > small ribosomal subunit (SSU) > SSU proteome > component RPS29

Organism: Glycine max
Source: MapMan bin assignment (PLAZA 5.0)

Genes assigned to this bin (4):
- Glyma.11G001432
- LOC100305476 (40S ribosomal protein S29)
- LOC100775561 (40S ribosomal protein S29)
- LOC100817876 (40S ribosomal protein S29)

Identifier: 17.1.3.1.31
Parent bin: Protein biosynthesis > ribosome biogenesis > small ribosomal subunit (SSU) > SSU proteome
